A KEGG organism pathway
Organism: Aspergillus oryzae (Eukaryotes > Fungi > Ascomycetes > Eurotiomycetes)
The steps and any description are KEGG's general ones. This genome's genes are matched to them by orthology.

## Reactions
- Succinate + Quinone => Fumarate + Hydroquinone. Quinone + Succinate <=> Hydroquinone + Fumarate (R02164, EC 1.3.5.1). Catalysed by succinate dehydrogenase (ubiquinone) flavoprotein subunit: unnamed protein product (AO090020000415); succinate dehydrogenase (ubiquinone) iron-sulfur subunit: unnamed protein product (AO090010000505); succinate dehydrogenase (ubiquinone) cytochrome b560 subunit: unnamed protein product (AO090020000596).
- Ubiquinone + NADH + H+ => Ubiquinol + NAD+. Ubiquinone + NADH + H+ + 4 H+ <=> Ubiquinol + NAD+ + 4 H+ (R11945, EC 7.1.1.2). Catalysed by NADH dehydrogenase (ubiquinone) Fe-S protein 1: unnamed protein product (AO090102000645); NADH dehydrogenase (ubiquinone) Fe-S protein 2: unnamed protein product (AO090026000229); NADH dehydrogenase (ubiquinone) Fe-S protein 3: unnamed protein product (AO090001000553); NADH dehydrogenase (ubiquinone) Fe-S protein 7: unnamed protein product (AO090011000502), unnamed protein product (AO090103000199), unnamed protein product (AO090672000005); NADH dehydrogenase (ubiquinone) Fe-S protein 8: unnamed protein product (AO090001000459); NADH dehydrogenase (ubiquinone) flavoprotein 1: unnamed protein product (AO090003001115); NADH dehydrogenase (ubiquinone) flavoprotein 2: unnamed protein product (AO090011000782).
- Ubiquinone + Succinate <=> Ubiquinol + Fumarate (R13223, EC 1.3.5.1). Catalysed by succinate dehydrogenase (ubiquinone) flavoprotein subunit: unnamed protein product; succinate dehydrogenase (ubiquinone) iron-sulfur subunit: unnamed protein product.

## Other genes on the map
- unnamed protein product (AO090001000661): predicted protein [K03937]
- unnamed protein product (AO090003001313): predicted protein [K03939]
- unnamed protein product (AO090011000578): predicted protein [K03949]
- unnamed protein product (AO090001000300): predicted protein [K03952]
- unnamed protein product (AO090005001391): predicted protein [K11353]
- unnamed protein product (AO090038000615): predicted protein [K03964]
- unnamed protein product (AO090001000358): NADH-dehydrogenase (ubiquinone) [K03885; EC 1.6.5.9]
- unnamed protein product (AO090001000657): NADH-dehydrogenase (ubiquinone) [K03885; EC 1.6.5.9]
- unnamed protein product (AO090308000003): NADH-dehydrogenase (ubiquinone) [K03885; EC 1.6.5.9]
- unnamed protein product (AO090010000475): ubiquinol cytochrome c reductase, subunit RIP1 [K00411; EC 7.1.1.8]
- unnamed protein product (AO090005000888): cytochrome c1 [K00413]
- unnamed protein product (AO090102000625): ubiquinol cytochrome c reductase, subunit QCR2 [K00415]
- unnamed protein product (AO090003001082): predicted protein [K00416]
- unnamed protein product (AO090001000498): predicted protein [K00419]
- unnamed protein product (AO090023000725): heme A farnesyltransferase [K02257; EC 2.5.1.141]
- unnamed protein product (AO090010000481): cytochrome c oxidase, subunit IV/COX5b [K02263]
- unnamed protein product (AO090026000651): cytochrome c oxidase, subunit Vb/COX4 [K02265]
- unnamed protein product (AO090026000421): cytochrome oxidase assembly factor COX11 [K02258]
- unnamed protein product (AO090003000180): cytochrome oxidase assembly factor COX15 [K02259; EC 1.17.99.9]
- unnamed protein product (AO090026000267): cytochrome c [K08738]
- unnamed protein product (AO090005000617): F0F1-type ATP synthase, alpha subunit [K02132]
- unnamed protein product (AO090010000482): F0F1-type ATP synthase, beta subunit [K02133; EC 7.1.2.2]
- unnamed protein product (AO090005000749): F0F1-type ATP synthase, gamma subunit [K02136]
- unnamed protein product (AO090026000372): mitochondrial F1F0-ATP synthase, subunit OSCP/ATP5 [K02137]
- unnamed protein product (AO090005000604): mitochondrial F1F0-ATP synthase, subunit b/ATP4 [K02127]
- unnamed protein product (AO090023000599): predicted protein [K02128]
- unnamed protein product (AO090701000168): mitochondrial F1F0-ATP synthase, subunit d/ATP7 [K02138]
- unnamed protein product (AO090005001077): predicted protein [K02140]
- unnamed protein product (AO090003000607): predicted protein [K02141]
- unnamed protein product (AO090102000349): vacuolar H+-ATPase V1 sector, subunit A [K02145; EC 7.1.2.2]
- unnamed protein product (AO090026000283): vacuolar H+-ATPase V1 sector, subunit B [K02147]
- unnamed protein product (AO090038000334): vacuolar H+-ATPase V1 sector, subunit C [K02148]
- unnamed protein product (AO090120000313): vacuolar H+-ATPase V1 sector, subunit D [K02149]
- unnamed protein product (AO090120000091): vacuolar H+-ATPase V1 sector, subunit E [K02150]
- unnamed protein product (AO090026000517): vacuolar H+-ATPase V1 sector, subunit F [K02151]
- unnamed protein product (AO090038000579): predicted protein [K02152]
- unnamed protein product (AO090038000352): vacuolar H+-ATPase V1 sector, subunit H [K02144]
- unnamed protein product (AO090003001090): vacuolar H+-ATPase V0 sector, subunit a [K02154]
- unnamed protein product (AO090005000730): vacuolar H+-ATPase V0 sector, subunits c/c' [K02155]
- unnamed protein product (AO090102000454): vacuolar H+-ATPase V0 sector, subunits c/c' [K02155]
- unnamed protein product (AO090120000206): vacuolar H+-ATPase V0 sector, subunits c/c' [K02155]
- unnamed protein product (AO090012000274): vacuolar H+-ATPase V0 sector, subunit c'' [K03661]
- unnamed protein product (AO090012000797): vacuolar H+-ATPase V0 sector, subunit d [K02146]
- unnamed protein product (AO090005000842): plasma membrane H+-transporting ATPase [K01535; EC 7.1.2.1]
- unnamed protein product (AO090020000403): plasma membrane H+-transporting ATPase [K01535; EC 7.1.2.1]
- unnamed protein product (AO090102000565): plasma membrane H+-transporting ATPase [K01535; EC 7.1.2.1]
- unnamed protein product (AO090005001437): inorganic pyrophosphatase/Nucleosome remodeling factor, subunit NURF38 [K01507; EC 3.6.1.1]

## Compounds on the reference map, across all species
H2O; ATP; NAD+; NADH; Oxygen; ADP; Orthophosphate; Diphosphate; Succinate; H+; Fumarate; Triphosphate

This pathway is Oxidative phosphorylation - Aspergillus oryzae.
KEGG pathway aor00190
Class: Metabolism > Energy metabolism
